Metabolic network rhea_BACCR of Bacillus cereus (strain ATCC 14579 / DSM 31 / CCUG 7414 / JCM 2152 / NBRC 15305 / NCIMB 9373 / NCTC 2599 / NRRL B-3711): one group of reactions.

- D-aminoacyl-tRNA deacylase: a tRNA + a D-alpha-amino acid <=> a D-aminoacyl-tRNA + H2O [generic compartment 1]. Genes: BC_4400
- D-aminoacyl-tRNA deacylase: glycyl-tRNA(Ala) + H2O <=> tRNA(Ala) + glycine [generic compartment 1]. Genes: BC_4400
- peptidyl-tRNA hydrolase: a tRNA + an N-acyl-L-amino acid <=> an N-acyl-L-alpha-aminoacyl-tRNA + H2O [generic compartment 1]. Genes: BC_0056
- 2-hydroxy-3-keto-5-methylthiopentenyl-1-phosphate phosphatase: 1,2-dihydroxy-5-(methylsulfanyl)pent-1-en-3-one + phosphate <=> 2-hydroxy-5-methylsulfanyl-3-oxopent-1-enyl phosphate + H2O [generic compartment 1]. Genes: BC_4037

Group: Hydrolases: acting on ester bonds (EC 3.1)
